Organism: Amborella trichopoda. Proteins placed by automatic annotation (unreviewed entries).

Sub-pathway: (R)-pantoate from 3-methyl-2-oxobutanoate
Step 1 of 2: 3-methyl-2-oxobutanoate hydroxymethyltransferase (EC 2.1.2.11). Genes: AMTR_s00061p00199330 (U5D9Q5), AMTR_s00061p00198380 (U5DCS9)
  (6R)-5,10-methylene-5,6,7,8-tetrahydrofolate + 3-methyl-2-oxobutanoate + H2O = 2-dehydropantoate + (6S)-5,6,7,8-tetrahydrofolate [RHEA:11824]

Sub-pathway: (R)-pantothenate from (R)-pantoate and beta-alanine
Step 1 of 1: pantoate--beta-alanine ligase (AMP-forming) (EC 6.3.2.1). Genes: AMTR_s00067p00148600 (U5CZT6)
  (R)-pantoate + beta-alanine + ATP = (R)-pantothenate + AMP + diphosphate + H(+) [RHEA:10912]

Not placed at a step:
Other members. Genes: AMTR_s00061p00199120 (U5DFM7)

Pathway: (R)-pantothenate biosynthesis (cofactor biosynthesis) in Amborella trichopoda.
